Organism: Phaeobacter gallaeciensis DSM 26640, genome GCF_000511385.1 (Alphaproteobacteria); 14 of 15 orthologous groups of one pathway present.

- AccA, Acetyl-CoA carboxylase alpha subunit (COG0825; EC 6.4.1.2): GAL_RS01785 (WP_024095874.1, 320 aa)
  hydrogencarbonate + acetyl-CoA + ATP = malonyl-CoA + ADP + phosphate + H(+)
- AccB, Biotin carboxyl carrier protein (COG0511): GAL_RS07645 (WP_024097009.1, 459 aa), GAL_RS10460 (WP_024097553.1, 167 aa)
- AccD, Acetyl-CoA carboxylase beta subunit (COG0777; EC 6.4.1.2): GAL_RS00395 (WP_024095633.1, 314 aa)
  hydrogencarbonate + acetyl-CoA + ATP = malonyl-CoA + ADP + phosphate + H(+)
- FabD, Malonyl CoA-acyl carrier protein transacylase (COG0331; EC 2.3.1.39): GAL_RS07505 (WP_024096982.1, 310 aa), GAL_RS16750 (WP_024098745.1, 344 aa)
  holo-[ACP] + malonyl-CoA = malonyl-[ACP] + CoA
- FabH, 3-oxoacyl-[acyl-carrier-protein] synthase III (COG0332; EC 2.3.1.41;EC 2.3.1.180): GAL_RS04535 (WP_024096404.1, 374 aa), GAL_RS09905 (WP_024097448.1, 337 aa), GAL_RS09925 (WP_024097452.1, 308 aa), GAL_RS11545 (WP_024097761.1, 323 aa)
  a fatty acyl-[ACP] + malonyl-[ACP] + H(+) = a 3-oxoacyl-[ACP] + holo-[ACP] + CO2; malonyl-[ACP] + acetyl-CoA + H(+) = 3-oxobutanoyl-[ACP] + CO2 + CoA
- FabG, 3-oxoacyl-[acyl-carrier-protein] reductase (COG1028; EC 1.1.1.100): GAL_RS00245 (WP_024095605.1, 253 aa), GAL_RS01675 (WP_024095855.1, 242 aa), GAL_RS02055 (WP_024095927.1, 267 aa), GAL_RS02685 (WP_024096054.1, 251 aa), GAL_RS03250 (WP_024096162.1, 241 aa), GAL_RS03345 (WP_024096181.1, 258 aa), GAL_RS05105 (WP_024096512.1, 252 aa), GAL_RS06775 (WP_024096841.1, 200 aa), GAL_RS06880 (WP_024096862.1, 251 aa), GAL_RS07510 (WP_024096983.1, 245 aa), GAL_RS09265 (WP_040104045.1, 257 aa), GAL_RS10180 (WP_024097500.1, 257 aa), GAL_RS11500 (WP_024097753.1, 251 aa), GAL_RS11855 (WP_024097818.1, 259 aa), GAL_RS12175 (WP_024097879.1, 250 aa), GAL_RS12940 (WP_040104085.1, 257 aa), GAL_RS13280 (WP_024098084.1, 253 aa), GAL_RS13470 (WP_024098119.1, 256 aa), GAL_RS13985 (WP_024098218.1, 213 aa), GAL_RS14520 (WP_040104108.1, 2162 aa), GAL_RS15470 (WP_014873444.1, 240 aa), GAL_RS15740 (WP_024098556.1, 258 aa), GAL_RS20600 (WP_244462812.1, 217 aa), GAL_RS21095 (WP_024099623.1, 263 aa), GAL_RS21110 (WP_024099626.1, 269 aa)
  a (3R)-hydroxyacyl-[ACP] + NADP(+) = a 3-oxoacyl-[ACP] + NADPH + H(+)
- FabA, 3-hydroxymyristoyl/3-hydroxydecanoyl-[acyl carrier protein] dehydratase (COG0764; EC 4.2.1.59): GAL_RS09625 (WP_024097392.1, 154 aa), GAL_RS14835 (WP_014879135.1, 169 aa)
  a (3R)-hydroxyacyl-[ACP] = a (2E)-enoyl-[ACP] + H2O
- FabI, Enoyl-[acyl-carrier-protein] reductase (COG0623; EC 1.3.1.9): GAL_RS08105 (WP_024097099.1, 272 aa), GAL_RS14845 (WP_024098383.1, 263 aa)
  a 2,3-saturated acyl-[ACP] + NAD(+) = a (2E)-enoyl-[ACP] + NADH + H(+)
- FabB, 3-oxoacyl-[acyl-carrier-protein] synthase (COG0304; EC 2.3.1.41): GAL_RS07530 (WP_024096986.1, 421 aa), GAL_RS08800 (WP_024097236.1, 402 aa), GAL_RS14840 (WP_024098382.1, 409 aa)
  a fatty acyl-[ACP] + malonyl-[ACP] + H(+) = a 3-oxoacyl-[ACP] + holo-[ACP] + CO2
- PaaJ, Acetyl-CoA acetyltransferase (COG0183; EC 2.3.1.9): GAL_RS10745 (WP_024097604.1, 403 aa), GAL_RS15105 (WP_024098436.1, 391 aa), GAL_RS15120 (WP_040104115.1, 400 aa), GAL_RS15465 (WP_024098502.1, 391 aa), GAL_RS16525 (WP_024098702.1, 390 aa), GAL_RS17125 (WP_040104331.1, 391 aa)
  2 acetyl-CoA = acetoacetyl-CoA + CoA
- FadB, 3-hydroxyacyl-CoA dehydrogenase (COG1250; EC 1.1.1.35): GAL_RS01250 (WP_024095795.1, 291 aa), GAL_RS10750 (WP_024097605.1, 733 aa), GAL_RS12945 (WP_024098019.1, 491 aa), GAL_RS15110 (WP_024098437.1, 697 aa)
  a (3S)-3-hydroxyacyl-CoA + NAD(+) = a 3-oxoacyl-CoA + NADH + H(+)
- CaiD, Enoyl-CoA hydratase/carnithine racemase (COG1024; EC 4.2.1.17;EC 4.2.1.149): GAL_RS03635 (WP_024096238.1, 261 aa), GAL_RS04885 (WP_040103918.1, 261 aa), GAL_RS05115 (WP_024096514.1, 267 aa), GAL_RS07750 (WP_024097030.1, 348 aa), GAL_RS08015 (WP_024097082.1, 258 aa), GAL_RS08945 (WP_024097264.1, 250 aa), GAL_RS09555 (WP_024097377.1, 262 aa), GAL_RS10750 (WP_024097605.1, 733 aa), GAL_RS12000 (WP_024097844.1, 260 aa), GAL_RS15110 (WP_024098437.1, 697 aa), GAL_RS16660 (WP_024098727.1, 205 aa), GAL_RS17050 (WP_024098802.1, 261 aa), GAL_RS18190 (WP_014876529.1, 258 aa), GAL_RS19180 (WP_199535425.1, 267 aa)
  (1) a 4-saturated-(3S)-3-hydroxyacyl-CoA = a (3E)-enoyl-CoA + H2O. (2) a (3S)-3-hydroxyacyl-CoA = a (2E)-enoyl-CoA + H2O; (R)-carnitinyl-CoA = crotonobetainyl-CoA + H2O
- CaiA, Acyl-CoA dehydrogenase (COG1960; EC 1.3.99.-): GAL_RS01195 (WP_024095786.1, 561 aa), GAL_RS05120 (WP_024096515.1, 386 aa), GAL_RS07755 (WP_024097031.1, 381 aa), GAL_RS08925 (WP_024097260.1, 406 aa), GAL_RS09865 (WP_024097440.1, 393 aa), GAL_RS09915 (WP_024097450.1, 822 aa), GAL_RS10725 (WP_024097601.1, 593 aa), GAL_RS10735 (WP_024097602.1, 383 aa), GAL_RS12035 (WP_024097851.1, 386 aa), GAL_RS14415 (WP_024098301.1, 412 aa), GAL_RS15095 (WP_024098434.1, 381 aa), GAL_RS15100 (WP_024098435.1, 399 aa), GAL_RS15600 (WP_024098529.1, 568 aa), GAL_RS17060 (WP_024098804.1, 387 aa), GAL_RS18680 (WP_024099107.1, 397 aa), GAL_RS19185 (WP_024099207.1, 590 aa)
- AcpP, Acyl carrier protein (COG0236): GAL_RS07515 (WP_005982462.1, 77 aa), GAL_RS08795 (WP_024097235.1, 84 aa), GAL_RS09895 (WP_024097446.1, 87 aa), GAL_RS14520 (WP_040104108.1, 2162 aa), GAL_RS20725 (WP_024099552.1, 439 aa)
Not found in this genome: AccC (COG0439)

Pathway or system: Fatty acids biosynthesis.
